Organism: Oreocharis arfaki. Proteins placed by automatic annotation (unreviewed entries).

Sub-pathway: alpha-D-mannose 1-phosphate from D-fructose 6-phosphate
Step 1 of 2: mannose-6-phosphate isomerase (EC 5.3.1.8). Genes: Mpi (OREARF_R10077, A0A7K6K5I0)
  D-mannose 6-phosphate = D-fructose 6-phosphate [RHEA:12356]
Step 2 of 2: phosphomannomutase (EC 5.4.2.8). Genes: Pmm2 (OREARF_R12810, A0A7K6JXY1), Pmm1 (OREARF_R10848, A0A7K6KHQ4)
  alpha-D-mannose 1-phosphate = D-mannose 6-phosphate [RHEA:11140]

Not placed at a step:
Other members. Genes: Gmppba (OREARF_R05260, A0A7K6KKR9)

Pathway: GDP-alpha-D-mannose biosynthesis (nucleotide-sugar biosynthesis) in Oreocharis arfaki.
